Glycolate biosynthesis in Atlantibacter hermannii NBRC 105704

Class: Organic acid metabolism. Proteins placed by automatic annotation (unreviewed entries).

Sub-pathway: glycolate from 2-phosphoglycolate
Step 1 of 1: phosphoglycolate phosphatase (EC 3.1.3.18). Genes: gph (EH105704_07_00420, H5V3B7)
  2-phosphoglycolate + H2O = glycolate + phosphate [RHEA:14369]
